A KEGG organism pathway
Organism: Dermacoccus nishinomiyaensis (Prokaryotes > Bacteria > Actinomycetota > Dermacoccus)
Projected from a reference pathway through KEGG orthologs, so not all of it need apply to this organism.

## Reactions
  Propanoyl-CoA <=> Propenoyl-CoA. Propanoyl-CoA + Oxygen <=> Propenoyl-CoA + Hydrogen peroxide (R12356, EC 1.3.3.6). Catalysed by acyl-CoA oxidase: HX89_03590.
  Propenoyl-CoA <=> 3-Hydroxypropionyl-CoA. 3-Hydroxypropionyl-CoA <=> Propenoyl-CoA + H2O (R03045, EC 4.2.1.17). Catalysed by enoyl-CoA hydratase: HX89_05010.
  3-Oxopropanoate => Acetyl-CoA. 3-Oxopropanoate + CoA + NAD+ <=> Acetyl-CoA + CO2 + NADH + H+ (R00705, EC 1.2.1.18, 1.2.1.27). Catalysed by malonate-semialdehyde dehydrogenase (acetylating) / methylmalonate-semialdehyde dehydrogenase: HX89_01185.
  3-Oxopropanoate => Acetyl-CoA. 3-Oxopropanoate + CoA + NADP+ <=> Acetyl-CoA + CO2 + NADPH + H+ (R00706, EC 1.2.1.18). Catalysed by malonate-semialdehyde dehydrogenase (acetylating) / methylmalonate-semialdehyde dehydrogenase: HX89_01185.
  beta-Alanine <=> 3-Oxopropanoate. beta-Alanine + 2-Oxoglutarate <=> 3-Oxopropanoate + L-Glutamate (R00908, EC 2.6.1.19, 2.6.1.55). Catalysed by 4-aminobutyrate aminotransferase / (S)-3-amino-2-methylpropionate transaminase / 5-aminovalerate transaminase: HX89_12920; taurine---2-oxoglutarate transaminase: HX89_12070.
  beta-Alanine => Pantothenate. ATP + (R)-Pantoate + beta-Alanine <=> AMP + Diphosphate + Pantothenate (R02473, EC 6.3.2.1). Catalysed by pantoate--beta-alanine ligase: HX89_12525.
  L-Aspartate => beta-Alanine. L-Aspartate <=> beta-Alanine + CO2 (R00489, EC 4.1.1.11). Catalysed by aspartate 1-decarboxylase: HX89_04275.
  3-Ureidopropionate <=> beta-Alanine. 3-Ureidopropionate + H2O <=> beta-Alanine + CO2 + Ammonia (R00905, EC 3.5.1.6). Catalysed by beta-ureidopropionase / N-carbamoyl-L-amino-acid hydrolase: HX89_06505.

Name of this pathway: beta-Alanine metabolism - Dermacoccus nishinomiyaensis
KEGG pathway dni00410
Class: Metabolism > Metabolism of other amino acids
